Pathway: Purine metabolism - Chlorella variabilis
KEGG pathway cvr00230
Organism: Chlorella variabilis (Eukaryotes > Plants > Green algae > Trebouxiophyceae)
Projected from a reference pathway through KEGG orthologs, so not all of it need apply to this organism.
Class: Metabolism > Nucleotide metabolism

## Deoxyribonucleotide biosynthesis, ADP/GDP/CDP/UDP => dATP/dGTP/dCTP/dUTP (module M00053, complete in this genome)
(1) ADP => dADP. dADP + Thioredoxin disulfide + H2O <=> Thioredoxin + ADP (R02017, EC 1.17.4.1). Catalysed by ribonucleoside-diphosphate reductase subunit M1: CHLNCDRAFT_32953; ribonucleoside-diphosphate reductase subunit M2: CHLNCDRAFT_10712, CHLNCDRAFT_34102, CHLNCDRAFT_57791.
(2) dADP <=> dATP. ATP + dADP <=> ADP + dATP (R01137, EC 2.7.4.6). Catalysed by nucleoside-diphosphate kinase: CHLNCDRAFT_30376, CHLNCDRAFT_48451, CHLNCDRAFT_48510.
(3) New starting compound: GDP => dGDP. dGDP + Thioredoxin disulfide + H2O <=> GDP + Thioredoxin (R02019, EC 1.17.4.1). Catalysed by ribonucleoside-diphosphate reductase subunit M1: CHLNCDRAFT_32953; ribonucleoside-diphosphate reductase subunit M2: CHLNCDRAFT_10712, CHLNCDRAFT_34102, CHLNCDRAFT_57791.
(4) dGDP <=> dGTP. ATP + dGDP <=> ADP + dGTP (R01857, EC 2.7.4.6). Catalysed by nucleoside-diphosphate kinase: CHLNCDRAFT_30376, CHLNCDRAFT_48451, CHLNCDRAFT_48510.
(5) New starting compound: CDP => dCDP. dCDP + Thioredoxin disulfide + H2O <=> Thioredoxin + CDP (R02024, EC 1.17.4.1). Catalysed by ribonucleoside-diphosphate reductase subunit M1: CHLNCDRAFT_32953; ribonucleoside-diphosphate reductase subunit M2: CHLNCDRAFT_10712, CHLNCDRAFT_34102, CHLNCDRAFT_57791.
(6) dCDP => dCTP. ATP + dCDP <=> ADP + dCTP (R02326, EC 2.7.4.6). Catalysed by nucleoside-diphosphate kinase: CHLNCDRAFT_30376, CHLNCDRAFT_48451, CHLNCDRAFT_48510.
(7) New starting compound: UDP => dUDP. dUDP + Thioredoxin disulfide + H2O <=> Thioredoxin + UDP (R02018, EC 1.17.4.1). Catalysed by ribonucleoside-diphosphate reductase subunit M1: CHLNCDRAFT_32953; ribonucleoside-diphosphate reductase subunit M2: CHLNCDRAFT_10712, CHLNCDRAFT_34102, CHLNCDRAFT_57791.
(8) dUDP => dUTP. ATP + dUDP <=> ADP + dUTP (R02331, EC 2.7.4.6). Catalysed by nucleoside-diphosphate kinase: CHLNCDRAFT_30376, CHLNCDRAFT_48451, CHLNCDRAFT_48510.

## De novo purine biosynthesis, PRPP + glutamine => IMP (module M00048, partly present)
(1) 5-Phospho-alpha-D-ribose 1-diphosphate + L-Glutamine => 5-Phosphoribosylamine. Reaction R01072. No gene is listed for this step.
(2) 5-Phosphoribosylamine => 5'-Phosphoribosylglycinamide. ATP + 5-Phosphoribosylamine + Glycine <=> ADP + Orthophosphate + 5'-Phosphoribosylglycinamide (R04144, EC 6.3.4.13). Catalysed by phosphoribosylamine---glycine ligase: CHLNCDRAFT_34136.
(3) 5'-Phosphoribosylglycinamide => 5'-Phosphoribosyl-N-formylglycinamide. 10-Formyltetrahydrofolate + 5'-Phosphoribosylglycinamide <=> Tetrahydrofolate + 5'-Phosphoribosyl-N-formylglycinamide (R04325, EC 2.1.2.2). Catalysed by phosphoribosylglycinamide formyltransferase: CHLNCDRAFT_132916.
(4) 5'-Phosphoribosyl-N-formylglycinamide => 2-(Formamido)-N1-(5'-phosphoribosyl)acetamidine. ATP + 5'-Phosphoribosyl-N-formylglycinamide + L-Glutamine + H2O <=> ADP + Orthophosphate + 2-(Formamido)-N1-(5'-phosphoribosyl)acetamidine + L-Glutamate (R04463, EC 6.3.5.3). Catalysed by phosphoribosylformylglycinamidine synthase: CHLNCDRAFT_139160.
(5) 2-(Formamido)-N1-(5'-phosphoribosyl)acetamidine => Aminoimidazole ribotide. ATP + 2-(Formamido)-N1-(5'-phosphoribosyl)acetamidine <=> ADP + Orthophosphate + Aminoimidazole ribotide (R04208, EC 6.3.3.1). Catalysed by phosphoribosylformylglycinamidine cyclo-ligase: CHLNCDRAFT_34524.
(6) Aminoimidazole ribotide => 5-Carboxyamino-1-(5-phospho-D-ribosyl)imidazole. Reaction R07404. No gene is listed for this step.
(7) 5-Carboxyamino-1-(5-phospho-D-ribosyl)imidazole <=> 1-(5-Phospho-D-ribosyl)-5-amino-4-imidazolecarboxylate. Reaction R07405. No gene is listed for this step.
* Alternative to steps 6-7: Aminoimidazole ribotide <=> 1-(5-Phospho-D-ribosyl)-5-amino-4-imidazolecarboxylate. 1-(5-Phospho-D-ribosyl)-5-amino-4-imidazolecarboxylate <=> Aminoimidazole ribotide + CO2 (R04209, EC 4.1.1.21). Catalysed by phosphoribosylaminoimidazole carboxylase: CHLNCDRAFT_24868.
(8) 1-(5-Phospho-D-ribosyl)-5-amino-4-imidazolecarboxylate <=> 1-(5'-Phosphoribosyl)-5-amino-4-(N-succinocarboxamide)-imidazole. ATP + 1-(5-Phospho-D-ribosyl)-5-amino-4-imidazolecarboxylate + L-Aspartate <=> ADP + Orthophosphate + 1-(5'-Phosphoribosyl)-5-amino-4-(N-succinocarboxamide)-imidazole (R04591, EC 6.3.2.6). Catalysed by phosphoribosylaminoimidazole-succinocarboxamide synthase: CHLNCDRAFT_21048.
(9) 1-(5'-Phosphoribosyl)-5-amino-4-(N-succinocarboxamide)-imidazole <=> 1-(5'-Phosphoribosyl)-5-amino-4-imidazolecarboxamide. Reaction R04559. No gene is listed for this step.
(10) 1-(5'-Phosphoribosyl)-5-amino-4-imidazolecarboxamide => 1-(5'-Phosphoribosyl)-5-formamido-4-imidazolecarboxamide. 10-Formyltetrahydrofolate + 1-(5'-Phosphoribosyl)-5-amino-4-imidazolecarboxamide <=> Tetrahydrofolate + 1-(5'-Phosphoribosyl)-5-formamido-4-imidazolecarboxamide (R04560, EC 2.1.2.3). Catalysed by phosphoribosylaminoimidazolecarboxamide formyltransferase / IMP cyclohydrolase: CHLNCDRAFT_24638.
(11) 1-(5'-Phosphoribosyl)-5-formamido-4-imidazolecarboxamide <=> IMP. IMP + H2O <=> 1-(5'-Phosphoribosyl)-5-formamido-4-imidazolecarboxamide (R01127, EC 3.5.4.10). Catalysed by phosphoribosylaminoimidazolecarboxamide formyltransferase / IMP cyclohydrolase: CHLNCDRAFT_24638.

## Purine degradation, xanthine => urea (module M00546, partly present)
(1) Xanthine => Urate. Xanthine + NAD+ + H2O <=> Urate + NADH + H+ (R02103, EC 1.17.1.4). Catalysed by xanthine dehydrogenase/oxidase: CHLNCDRAFT_136969. Alternatively: Xanthine + H2O + Oxygen <=> Urate + Hydrogen peroxide (R02107, EC 1.17.3.2). Catalysed by xanthine dehydrogenase/oxidase: CHLNCDRAFT_136969.
(2) Urate => 5-Hydroxyisourate. Urate + Oxygen + H2O <=> 5-Hydroxyisourate + Hydrogen peroxide (R02106, EC 1.7.3.3). Catalysed by urate oxidase: CHLNCDRAFT_20118. Alternatively: Urate + NADH + H+ + Oxygen <=> 5-Hydroxyisourate + NAD+ + H2O (R09514, EC 1.14.13.113). Catalysed by FAD-dependent urate hydroxylase: CHLNCDRAFT_21314.
(3) 5-Hydroxyisourate => 5-Hydroxy-2-oxo-4-ureido-2,5-dihydro-1H-imidazole-5-carboxylate. 5-Hydroxyisourate + H2O <=> 5-Hydroxy-2-oxo-4-ureido-2,5-dihydro-1H-imidazole-5-carboxylate (R06601, EC 3.5.2.17). Catalysed by 5-hydroxyisourate hydrolase / 2-oxo-4-hydroxy-4-carboxy-5-ureidoimidazoline decarboxylase: CHLNCDRAFT_138806.
(4) 5-Hydroxy-2-oxo-4-ureido-2,5-dihydro-1H-imidazole-5-carboxylate => (S)-Allantoin. 5-Hydroxy-2-oxo-4-ureido-2,5-dihydro-1H-imidazole-5-carboxylate <=> (S)-Allantoin + CO2 (R06604, EC 4.1.1.97). Catalysed by 5-hydroxyisourate hydrolase / 2-oxo-4-hydroxy-4-carboxy-5-ureidoimidazoline decarboxylase: CHLNCDRAFT_138806.
(5) (S)-Allantoin <=> Allantoate. (S)-Allantoin + H2O <=> Allantoate (R02425, EC 3.5.2.5). Catalysed by allantoinase: CHLNCDRAFT_31701.
(6) Allantoate <=> Urea. Reaction R02422. No gene is listed for this step.

## Adenine ribonucleotide degradation, AMP => Urate (module M00958, partly present)
(1) AMP => IMP. AMP + H2O <=> IMP + Ammonia (R00181, EC 3.5.4.6). Catalysed by AMP deaminase: CHLNCDRAFT_137692.
(2) IMP => Inosine. IMP + H2O <=> Inosine + Orthophosphate (R01126, EC 3.1.3.5, 3.1.3.99, 3.1.3.-). Catalysed by 5'-nucleotidase: CHLNCDRAFT_57826, CHLNCDRAFT_58625; 5'/3'-nucleotidase: CHLNCDRAFT_137835; IMP and pyridine-specific 5'-nucleotidase: CHLNCDRAFT_52757.
(3) From the substrate of step 1: AMP => Adenosine. AMP + H2O <=> Adenosine + Orthophosphate (R00183, EC 3.1.3.5). Catalysed by 5'-nucleotidase: CHLNCDRAFT_57826, CHLNCDRAFT_58625; 5'/3'-nucleotidase: CHLNCDRAFT_137835.
(4) Adenosine => Inosine. Reaction R01560. No gene is listed for this step.
(5) Inosine <=> Hypoxanthine. Reaction R01863. No gene is listed for this step.
(6) Hypoxanthine => Xanthine. Hypoxanthine + NAD+ + H2O <=> Xanthine + NADH + H+ (R01768, EC 1.17.1.4). Catalysed by xanthine dehydrogenase/oxidase: CHLNCDRAFT_136969. Alternatively: Hypoxanthine + Oxygen + H2O <=> Xanthine + Hydrogen peroxide (R01769, EC 1.17.3.2). Catalysed by xanthine dehydrogenase/oxidase: CHLNCDRAFT_136969.
(7) Xanthine => Urate. Reaction R02103 (CHLNCDRAFT_136969), as in step 1 of module M00546. Alternatively: Reaction R02107 (CHLNCDRAFT_136969), as in step 1 of module M00546.

## Guanine ribonucleotide biosynthesis, IMP => GDP,GTP (module M00050, partly present)
(1) IMP => Xanthosine 5'-phosphate. IMP + NAD+ + H2O <=> Xanthosine 5'-phosphate + NADH + H+ (R01130, EC 1.1.1.205). Catalysed by IMP dehydrogenase: CHLNCDRAFT_138255.
(2) Xanthosine 5'-phosphate => GMP. ATP + Xanthosine 5'-phosphate + Ammonia <=> AMP + Diphosphate + GMP (R01230, EC 6.3.5.2). Catalysed by GMP synthase (glutamine-hydrolysing): CHLNCDRAFT_144859. Alternatively: ATP + Xanthosine 5'-phosphate + L-Glutamine + H2O <=> AMP + Diphosphate + GMP + L-Glutamate (R01231, EC 6.3.5.2). Catalysed by GMP synthase (glutamine-hydrolysing): CHLNCDRAFT_144859.
(3) GMP <=> GDP. Reaction R00332. No gene is listed for this step.
(4) GDP <=> GTP. ATP + GDP <=> ADP + GTP (R00330, EC 2.7.4.6). Catalysed by nucleoside-diphosphate kinase: CHLNCDRAFT_30376, CHLNCDRAFT_48451, CHLNCDRAFT_48510.

## Guanine ribonucleotide degradation, GMP => Urate (module M00959, partly present)
(1) GMP => Guanosine. GMP + H2O <=> Guanosine + Orthophosphate (R01227, EC 3.1.3.5). Catalysed by 5'-nucleotidase: CHLNCDRAFT_57826, CHLNCDRAFT_58625; 5'/3'-nucleotidase: CHLNCDRAFT_137835.
(2) Guanosine <=> Guanine. Reaction R02147. No gene is listed for this step.
(3) Guanine => Xanthine. Guanine + H2O <=> Xanthine + Ammonia (R01676, EC 3.5.4.3). Catalysed by guanine deaminase: CHLNCDRAFT_8558.
(4) Xanthine => Urate. Reaction R02103 (CHLNCDRAFT_136969), as in step 1 of module M00546. Alternatively: Reaction R02107 (CHLNCDRAFT_136969), as in step 1 of module M00546.

## Adenine ribonucleotide biosynthesis, IMP => ADP,ATP (module M00049, partly present)
(1) IMP => N6-(1,2-Dicarboxyethyl)-AMP. GTP + IMP + L-Aspartate <=> GDP + Orthophosphate + N6-(1,2-Dicarboxyethyl)-AMP (R01135, EC 6.3.4.4). Catalysed by adenylosuccinate synthase: CHLNCDRAFT_35084.
(2) N6-(1,2-Dicarboxyethyl)-AMP => AMP. Reaction R01083. No gene is listed for this step.
(3) AMP <=> ADP. ATP + AMP <=> 2 ADP (R00127, EC 2.7.4.3). Catalysed by adenylate kinase: CHLNCDRAFT_21254, CHLNCDRAFT_24794, CHLNCDRAFT_36183, CHLNCDRAFT_59789; adenylate kinase: CHLNCDRAFT_144675.
(4) ADP <=> ATP. ATP + NDP <=> ADP + Nucleoside triphosphate (R00331, EC 2.7.4.6). Catalysed by nucleoside-diphosphate kinase: CHLNCDRAFT_30376, CHLNCDRAFT_48451, CHLNCDRAFT_48510.

## Further reactions
* D-Ribose 5-phosphate => 5-Phospho-alpha-D-ribose 1-diphosphate. ATP + D-Ribose 5-phosphate <=> AMP + 5-Phospho-alpha-D-ribose 1-diphosphate (R01049, EC 2.7.6.1). Catalysed by ribose-phosphate pyrophosphokinase: CHLNCDRAFT_31270.
* 1-(5'-Phosphoribosyl)-5-amino-4-imidazolecarboxamide <=> 5-Amino-4-imidazolecarboxyamide. 1-(5'-Phosphoribosyl)-5-amino-4-imidazolecarboxamide + Diphosphate <=> 5-Amino-4-imidazolecarboxyamide + 5-Phospho-alpha-D-ribose 1-diphosphate (R04378, EC 2.4.2.7). Catalysed by adenine phosphoribosyltransferase: CHLNCDRAFT_27518.
* dAMP <=> dADP. ATP + dAMP <=> ADP + dADP (R01547, EC 2.7.4.3). Catalysed by adenylate kinase: CHLNCDRAFT_21254, CHLNCDRAFT_24794, CHLNCDRAFT_36183, CHLNCDRAFT_59789; adenylate kinase: CHLNCDRAFT_144675.
* dAMP <=> Deoxyadenosine. dAMP + H2O <=> Deoxyadenosine + Orthophosphate (R02088, EC 3.1.3.5, 3.1.3.89). Catalysed by 5'-nucleotidase: CHLNCDRAFT_57826, CHLNCDRAFT_58625; 5'/3'-nucleotidase: CHLNCDRAFT_137835; 5'-deoxynucleotidase: CHLNCDRAFT_140428.
* Adenine => 8-Hydroxyadenine. Adenine + NAD+ + H2O <=> 8-Hydroxyadenine + NADH + H+ (R12987, EC 1.17.1.4). Catalysed by xanthine dehydrogenase/oxidase: CHLNCDRAFT_136969.
* 8-Hydroxyadenine => 2,8-Dihydroxyadenine. 8-Hydroxyadenine + NAD+ + H2O <=> 2,8-Dihydroxyadenine + NADH + H+ (R12988, EC 1.17.1.4). Catalysed by xanthine dehydrogenase/oxidase: CHLNCDRAFT_136969.
* 8-Hydroxyadenine => 2,8-Dihydroxyadenine. 8-Hydroxyadenine + H2O + Oxygen <=> 2,8-Dihydroxyadenine + Hydrogen peroxide (R12990, EC 1.17.3.2). Catalysed by xanthine dehydrogenase/oxidase: CHLNCDRAFT_136969.
* Adenine => 8-Hydroxyadenine. Adenine + H2O + Oxygen <=> 8-Hydroxyadenine + Hydrogen peroxide (R12989, EC 1.17.3.2). Catalysed by xanthine dehydrogenase/oxidase: CHLNCDRAFT_136969.
* AMP <=> Adenine. AMP + Diphosphate <=> Adenine + 5-Phospho-alpha-D-ribose 1-diphosphate (R00190, EC 2.4.2.7). Catalysed by adenine phosphoribosyltransferase: CHLNCDRAFT_27518.
* Adenosine <=> AMP. ATP + Adenosine <=> ADP + AMP (R00185, EC 2.7.1.20). Catalysed by adenosine kinase: CHLNCDRAFT_48281.
* Xanthosine 5'-phosphate => Xanthosine. Xanthosine 5'-phosphate + H2O <=> Xanthosine + Orthophosphate (R02719, EC 3.1.3.5). Catalysed by 5'-nucleotidase: CHLNCDRAFT_57826, CHLNCDRAFT_58625; 5'/3'-nucleotidase: CHLNCDRAFT_137835.
* (S)-Ureidoglycine => (S)-Ureidoglycolate. (S)-Ureidoglycine + H2O <=> (S)-Ureidoglycolate + Ammonia (R05554, EC 3.5.3.26). Catalysed by (S)-ureidoglycine aminohydrolase: CHLNCDRAFT_17245.
* (S)-Ureidoglycolate <=> Ammonia + CO2 + Glyoxylate. (S)-Ureidoglycolate + H2O <=> Glyoxylate + 2 Ammonia + CO2 (R00469, EC 3.5.1.116). Catalysed by ureidoglycolate amidohydrolase: CHLNCDRAFT_140072.
* ADP => P1,P4-Bis(5'-adenosyl)tetraphosphate. ADP + ATP <=> Orthophosphate + P1,P4-Bis(5'-adenosyl)tetraphosphate (R00126, EC 2.7.7.53). Catalysed by sulfate adenylyltransferase (ADP) / ATP adenylyltransferase: CHLNCDRAFT_138409.
* 3',5'-Cyclic AMP => AMP. 3',5'-Cyclic AMP + H2O <=> AMP (R00191, EC 3.1.4.17). Catalysed by calcium/calmodulin-dependent 3',5'-cyclic nucleotide phosphodiesterase: CHLNCDRAFT_34322.
* dGTP => dGMP. dGTP + H2O <=> dGMP + Diphosphate (R01855, EC 3.6.1.-). Catalysed by XTP/dITP diphosphohydrolase: CHLNCDRAFT_27549.
* dGMP <=> Deoxyguanosine. dGMP + H2O <=> Deoxyguanosine + Orthophosphate (R01968, EC 3.1.3.5, 3.1.3.89). Catalysed by 5'-nucleotidase: CHLNCDRAFT_57826, CHLNCDRAFT_58625; 5'/3'-nucleotidase: CHLNCDRAFT_137835; 5'-deoxynucleotidase: CHLNCDRAFT_140428.
* dZDP => dZTP. dZDP + ATP <=> dZTP + ADP (R12853, EC 2.7.4.6). Catalysed by nucleoside-diphosphate kinase: CHLNCDRAFT_30376, CHLNCDRAFT_48451, CHLNCDRAFT_48510.
* GTP => Guanosine 3'-diphosphate 5'-triphosphate. ATP + GTP <=> AMP + Guanosine 3'-diphosphate 5'-triphosphate (R00429, EC 2.7.6.5). Catalysed by GTP pyrophosphokinase: CHLNCDRAFT_133184, CHLNCDRAFT_143495, CHLNCDRAFT_59198.
* 3',5'-Cyclic GMP => GMP. 3',5'-Cyclic GMP + H2O <=> GMP (R01234, EC 3.1.4.17). Catalysed by calcium/calmodulin-dependent 3',5'-cyclic nucleotide phosphodiesterase: CHLNCDRAFT_34322.
* IDP <=> ITP. ATP + IDP <=> ADP + ITP (R00722, EC 2.7.4.6). Catalysed by nucleoside-diphosphate kinase: CHLNCDRAFT_30376, CHLNCDRAFT_48451, CHLNCDRAFT_48510.
* ITP => IMP. ITP + H2O <=> IMP + Diphosphate (R00720, EC 3.6.1.66). Catalysed by XTP/dITP diphosphohydrolase: CHLNCDRAFT_27549.
* ADP-ribose => D-Ribose 5-phosphate. ADP-ribose + H2O <=> AMP + D-Ribose 5-phosphate (R01054, EC 3.6.1.13, 3.6.1.53). Catalysed by manganese-dependent ADP-ribose/CDP-alcohol diphosphatase: CHLNCDRAFT_138033, CHLNCDRAFT_36248; ADP-ribose/FAD diphosphatase: CHLNCDRAFT_18991.
* alpha-D-Ribose 1-phosphate <=> D-Ribose 5-phosphate (R01057, EC 5.4.2.2). Catalysed by phosphoglucomutase: CHLNCDRAFT_35765, CHLNCDRAFT_58243.
* XTP => Xanthosine 5'-phosphate. XTP + H2O <=> Xanthosine 5'-phosphate + Diphosphate (R02720, EC 3.6.1.66). Catalysed by XTP/dITP diphosphohydrolase: CHLNCDRAFT_27549.
* dIDP <=> dITP. ATP + dIDP <=> ADP + dITP (R03530, EC 2.7.4.6). Catalysed by nucleoside-diphosphate kinase: CHLNCDRAFT_30376, CHLNCDRAFT_48451, CHLNCDRAFT_48510.
* dITP => 2'-Deoxyinosine 5'-phosphate. dITP + H2O <=> 2'-Deoxyinosine 5'-phosphate + Diphosphate (R03531, EC 3.6.1.66). Catalysed by XTP/dITP diphosphohydrolase: CHLNCDRAFT_27549.
* 3'-AMP => Adenosine. 3'-AMP + H2O <=> Adenosine + Orthophosphate (R01562, EC 3.1.3.6). Catalysed by 5'/3'-nucleotidase: CHLNCDRAFT_137835.
* Guanosine 3'-phosphate => Guanosine. Guanosine 3'-phosphate + H2O <=> Guanosine + Orthophosphate (R02148, EC 3.1.3.6). Catalysed by 5'/3'-nucleotidase: CHLNCDRAFT_137835.
* Sulfate => Adenylyl sulfate. ATP + Sulfate <=> Diphosphate + Adenylyl sulfate (R00529, EC 2.7.7.4). Catalysed by sulfate adenylyltransferase: CHLNCDRAFT_143915, CHLNCDRAFT_145209.
* Adenylyl sulfate => 3'-Phosphoadenylyl sulfate. ATP + Adenylyl sulfate <=> ADP + 3'-Phosphoadenylyl sulfate (R00509, EC 2.7.1.25). Catalysed by adenylylsulfate kinase: CHLNCDRAFT_141154, CHLNCDRAFT_33366, CHLNCDRAFT_55206.
* Adenylyl sulfate => P1,P4-Bis(5'-adenosyl)tetraphosphate. Adenylyl sulfate + ATP <=> Sulfate + P1,P4-Bis(5'-adenosyl)tetraphosphate (R01618, EC 2.7.7.53). Catalysed by sulfate adenylyltransferase (ADP) / ATP adenylyltransferase: CHLNCDRAFT_138409.

## Modules complete in this genome
* Deoxyribonucleotide biosynthesis, ADP/GDP/CDP/UDP => dATP/dGTP/dCTP/dUTP (M00053)
* PRPP biosynthesis, ribose-5P => PRPP (M00005)
